Organism: Cardamine hirsuta
Source: MapMan bin assignment (PLAZA 5.0)

Catalytic component POLA1 (2):
CARHR280550, CARHR066690

Fork tethering component POLA2 (2):
CARHR060210, CARHR058070

Primase component POLA3 (1):
CARHR059800

Primase component POLA4 (1):
CARHR212680

MapMan bin: Cell cycle organisation > DNA replication > elongation > DNA polymerase alpha complex
Identifier: 13.2.3.1
Parent bin: Cell cycle organisation > DNA replication > elongation
Child terms with annotated genes: Cell cycle organisation > DNA replication > elongation > DNA polymerase alpha complex > catalytic component POLA1 (2); Cell cycle organisation > DNA replication > elongation > DNA polymerase alpha complex > replication fork tethering component POLA2 (2); Cell cycle organisation > DNA replication > elongation > DNA polymerase alpha complex > primase component POLA3 (1); Cell cycle organisation > DNA replication > elongation > DNA polymerase alpha complex > primase component POLA4 (1)
